Oxidative phosphorylation - Clavibacter phaseoli
KEGG pathway cpha00190
Organism: Clavibacter phaseoli (Prokaryotes > Bacteria > Actinomycetota > Clavibacter)
Projected from a reference pathway through KEGG orthologs, so not all of it need apply to this organism.
Class: Metabolism > Energy metabolism

Reactions
* Succinate + Quinone => Fumarate + Hydroquinone. Quinone + Succinate <=> Hydroquinone + Fumarate (R02164, EC 1.3.5.1). Catalysed by succinate dehydrogenase flavoprotein subunit: FGI33_08445; succinate dehydrogenase iron-sulfur subunit: FGI33_08450; succinate dehydrogenase cytochrome b subunit: sdhC (FGI33_08435); succinate dehydrogenase membrane anchor subunit: FGI33_08440.

Other genes on the map
* FGI33_01855: NAD(P)/FAD-dependent oxidoreductase [K03885; EC 1.6.5.9]
* FGI33_03940: Rieske 2Fe-2S domain-containing protein [K03890; EC 7.1.1.8]
* FGI33_03935: ubiquinol-cytochrome c reductase cytochrome b subunit [K03891; EC 7.1.1.8]
* FGI33_03945: c-type cytochrome [K03889; EC 7.1.1.8]
* FGI33_04480: protoheme IX farnesyltransferase [K02257; EC 2.5.1.141]
* FGI33_03915: cytochrome c oxidase subunit 4 [K27109; EC 7.1.1.9]
* FGI33_03950: heme-copper oxidase subunit III [K02276; EC 7.1.1.9]
* ctaD (FGI33_03910): cytochrome c oxidase subunit I [K02274; EC 7.1.1.9]
* coxB (FGI33_03905): cytochrome c oxidase subunit II [K02275; EC 7.1.1.9]
* FGI33_04485: heme A synthase [K02259; EC 1.17.99.9]
* FGI33_05520: cytochrome ubiquinol oxidase subunit I [K00425; EC 7.1.1.7]
* cydB (FGI33_05515): cytochrome d ubiquinol oxidase subunit II [K00426; EC 7.1.1.7]
* FGI33_07460: F0F1 ATP synthase subunit alpha [K02111; EC 7.1.2.2, 7.2.2.1]
* atpD (FGI33_07450): F0F1 ATP synthase subunit beta [K02112; EC 7.1.2.2, 7.2.2.1]
* FGI33_07455: F0F1 ATP synthase subunit gamma [K02115]
* FGI33_07465: F0F1 ATP synthase subunit delta [K02113]
* FGI33_07445: F0F1 ATP synthase subunit epsilon [K02114]
* atpB (FGI33_07480): F0F1 ATP synthase subunit A [K02108]
* FGI33_07470: F0F1 ATP synthase subunit B [K02109]
* FGI33_07475: ATP synthase F0 subunit C [K02110]
* FGI33_09125: inorganic diphosphatase [K01507; EC 3.6.1.1]
* FGI33_14865: inorganic diphosphatase [K01507; EC 3.6.1.1]
* FGI33_00780: RNA degradosome polyphosphate kinase [K00937; EC 2.7.4.1]

Modules complete in this genome
* Succinate dehydrogenase, prokaryotes (M00149)
* Cytochrome bc1 complex respiratory unit (M00151)
* Cytochrome c oxidase, prokaryotes (M00155)
* F-type ATPase, prokaryotes and chloroplasts (M00157)
